A KEGG organism pathway
Organism: Limihaloglobus sulfuriphilus (Prokaryotes > Bacteria > Planctomycetota > Limihaloglobus)
The steps and any description are KEGG's general ones. This genome's genes are matched to them by orthology.

## Reactions
* gamma-L-Glutamyl-L-cysteine => Glutathione. ATP + gamma-L-Glutamyl-L-cysteine + Glycine <=> ADP + Orthophosphate + Glutathione (R00497, EC 6.3.2.3). Catalysed by glutathione synthase: gshB (SMSP2_00027).
* Cys-Gly => Glycine + L-Cysteine. Cys-Gly + H2O <=> L-Cysteine + Glycine (R00899, EC 3.4.13.-). Catalysed by dipeptidase D: pepD (SMSP2_02575).
* R-S-Cysteinylglycine => S-Substituted L-cysteine + Glycine. R-S-Cysteinylglycine + H2O <=> S-Substituted L-cysteine + Glycine (R04951, EC 3.4.13.-). Catalysed by dipeptidase D: pepD.
* NADP+ => NADPH. Isocitrate + NADP+ <=> 2-Oxoglutarate + CO2 + NADPH + H+ (R00267, EC 1.1.1.42). Catalysed by isocitrate dehydrogenase: icd (SMSP2_02581).
* NADP+ => NADPH. 6-Phospho-D-gluconate + NADP+ <=> D-Ribulose 5-phosphate + CO2 + NADPH + H+ (R01528, EC 1.1.1.44). Catalysed by 6-phosphogluconate dehydrogenase: gndA (SMSP2_02679).
* NADP+ => NADPH. beta-D-Glucose 6-phosphate + NADP+ <=> D-Glucono-1,5-lactone 6-phosphate + NADPH + H+ (R02736, EC 1.1.1.363, 1.1.1.49). Catalysed by glucose-6-phosphate 1-dehydrogenase: zwf (SMSP2_00634).

## Compounds on the reference map, across all species
NADPH; NADP+; Acetyl-CoA; L-Glutamate; Glycine; Glutathione; Ascorbate; L-Ornithine; L-Cysteine; Glutathione disulfide; Putrescine; L-Amino acid; Spermidine; gamma-L-Glutamyl-L-cysteine; Spermine; RX; Cys-Gly; Cadaverine; 5-Oxoproline; Trypanothione; R-S-Glutathione; Trypanothione disulfide; Bis-gamma-glutamylcystine; (5-L-Glutamyl)-L-amino acid; Dehydroascorbate; S-Substituted L-cysteine; S-Substituted N-acetyl-L-cysteine; R-S-Cysteinylglycine; Glutathionylspermidine; Glutathionylspermine; Bis(glutathionyl)spermine; Bis(glutathionyl)spermine disulfide; Aminopropylcadaverine; Glutathionylaminopropylcadaverine; Homotrypanothione; Homotrypanothione disulfide; Tryparedoxin; Tryparedoxin disulfide

This pathway is Glutathione metabolism - Limihaloglobus sulfuriphilus.
KEGG pathway pbas00480
Class: Metabolism > Metabolism of other amino acids

## Related pathways
* Arginine biosynthesis; Alanine, aspartate and glutamate metabolism; Cysteine and methionine metabolism; Taurine and hypotaurine metabolism; Cyanoamino acid metabolism
